# Caprolactam degradation - Curtobacterium flaccumfaciens pv. flaccumfaciens P990
KEGG pathway cqf00930
Organism: Curtobacterium flaccumfaciens pv. flaccumfaciens P990 (Prokaryotes > Bacteria > Actinomycetota > Curtobacterium)
Derived from the reference map by orthology, which does not show that the pathway is active here.
Class: Metabolism > Xenobiotics biodegradation and metabolism

[Reactions]
- epsilon-Caprolactone => 6-Hydroxyhexanoic acid. epsilon-Caprolactone + H2O <=> 6-Hydroxyhexanoic acid (R03751, EC 3.1.1.17). Catalysed by gluconolactonase: GBG65_08350.
- Cyclohexyl isocyanide => N-Cyclohexylformamide. N-Cyclohexylformamide <=> Cyclohexyl isocyanide + H2O (R05771, EC 4.2.1.103). Catalysed by cyclohexyl-isocyanide hydratase: GBG65_01565.
